Valine, leucine and isoleucine degradation in Muribaculaceae bacterium sp5 (metagenomic species pangenome msp_0476)
Subsystem of Gut microbiome atlas model msp_0476, a genome-scale metabolic model of Muribaculaceae bacterium sp5 (metagenomic species pangenome msp_0476). It holds 9 reactions.
The model file names no subsystems; reactions are grouped by the subsystem or pathway that their identifiers have in BiGG, VMH, KEGG or MetaCyc, so a group may be only a fragment of its pathway.

- L-methylmalonyl-CoA <=> Succinyl-CoA in the cytosol. (R)-2-Methyl-3-oxopropanoyl-CoA CoA-carbonylmutase (EC 5.4.99.2), no gene assigned.
- 2-Oxoglutarate + L-Leucine <=> L-Glutamate + 4MOP in the cytosol. L-Leucine:2-oxoglutarate aminotransferase (EC 2.6.1.42, 2.6.1.6, 2.6.1.67), no gene assigned.
- 2-Oxoglutarate + L-Valine <=> L-Glutamate + 3-Methyl-2-oxobutanoate in the cytosol. L-Valine:2-oxoglutarate aminotransferase (EC 2.6.1.42, 2.6.1.6), no gene assigned.
- 2-Oxoglutarate + L-Isoleucine <=> L-Glutamate + 3MOP in the cytosol. L-Isoleucine:2-oxoglutarate aminotransferase (EC 2.6.1.42), no gene assigned.
- ATP + Propionyl-CoA + H2CO3 => ADP + Phosphate + H+ + D-methylmalonyl-CoA in the cytosol. Propanoyl-CoA:carbon-dioxide ligase (ADP-forming) (EC 6.4.1.3), no gene assigned.
- L-methylmalonyl-CoA <=> D-methylmalonyl-CoA in the cytosol. (R)-2-Methyl-3-oxopropanoyl-CoA 2-epimerase (EC 5.1.99.1), no gene assigned.
- H2O + NAD + 3-Oxo-2-methylpropanoate => NADH + 2 H+ + Methylmalonate in the cytosol. (S)-Methylmalonate semialdehyde:NAD+ oxidoreductase (EC 1.2.1.3), no gene assigned.
- FADH2 + Dimethylacryloyl-CoA => FAD + Isovaleryl-CoA in the cytosol. 3-Methylbutanoyl-CoA:(acceptor) 2,3-oxidoreductase (EC 1.3.99.3, 1.3.99.10), no gene assigned.
- ATP + H2CO3 + Dimethylacryloyl-CoA <=> ADP + Phosphate + H+ + 3-Methylglutaconyl-CoA in the cytosol. 3-Methylcrotonoyl-CoA:carbon-dioxide ligase (ADP-forming) (EC 6.4.1.4), no gene assigned.